Pathway: Methane metabolism - Penicillium oxalicum
KEGG pathway pou00680
Organism: Penicillium oxalicum (Eukaryotes > Fungi > Ascomycetes > Eurotiomycetes)
Derived from the reference map by orthology, which does not show that the pathway is active here.
Only part of this genome's gene assignments is listed here.
Class: Metabolism > Energy metabolism

[Serine biosynthesis, glycerate-3P => serine (module M00020, complete in this genome)]
1. 3-Phospho-D-glycerate => 3-Phosphonooxypyruvate. 3-Phospho-D-glycerate + NAD+ <=> 3-Phosphonooxypyruvate + NADH + H+ (R01513, EC 1.1.1.95). Catalysed by D-3-phosphoglycerate dehydrogenase / 2-oxoglutarate reductase: POX_a00945, POX_e06350.
2. 3-Phosphonooxypyruvate => O-Phospho-L-serine. O-Phospho-L-serine + 2-Oxoglutarate <=> 3-Phosphonooxypyruvate + L-Glutamate (R04173, EC 2.6.1.52). Catalysed by phosphoserine aminotransferase: POX_c04491.
3. O-Phospho-L-serine => L-Serine. O-Phospho-L-serine + H2O <=> L-Serine + Orthophosphate (R00582, EC 3.1.3.3). Catalysed by phosphoserine phosphatase: POX_g08640.

[Formaldehyde assimilation, xylulose monophosphate pathway (module M00344, partly present)]
1. Formaldehyde => Glycerone. Reaction R01440.
2. Glycerone => Glycerone phosphate. ATP + Glycerone <=> ADP + Glycerone phosphate (R01011, EC 2.7.1.29). Catalysed by triose/dihydroxyacetone kinase / FAD-AMP lyase (cyclizing): POX_d05390, POX_f08145.
3. Glycerone phosphate <=> D-Fructose 1,6-bisphosphate. D-Fructose 1,6-bisphosphate <=> Glycerone phosphate + D-Glyceraldehyde 3-phosphate (R01068, EC 4.1.2.13). Catalysed by fructose-bisphosphate aldolase, class II: POX_b03125, POX_d05530.
4. D-Fructose 1,6-bisphosphate => D-Fructose 6-phosphate. D-Fructose 1,6-bisphosphate + H2O <=> D-Fructose 6-phosphate + Orthophosphate (R00762, EC 3.1.3.11). Catalysed by fructose-1,6-bisphosphatase I: POX_a01485.

[Further reactions]
  Glycine => L-Serine. 5,10-Methylenetetrahydrofolate + Glycine + H2O <=> Tetrahydrofolate + L-Serine (R00945, EC 2.1.2.1). Catalysed by glycine hydroxymethyltransferase: POX_b02971, POX_f08195.
  L-Serine => Hydroxypyruvate. L-Serine + Glyoxylate <=> Hydroxypyruvate + Glycine (R00588, EC 2.6.1.45). Catalysed by alanine-glyoxylate transaminase / serine-glyoxylate transaminase / serine-pyruvate transaminase: POX_d05765.
  2-Phospho-D-glycerate <=> Phosphoenolpyruvate. 2-Phospho-D-glycerate <=> Phosphoenolpyruvate + H2O (R00658, EC 4.2.1.11). Catalysed by enolase 1/2/3: POX_c04778, POX_e06583.
  Acetate <=> Acetyl phosphate. ATP + Acetate <=> ADP + Acetyl phosphate (R00315, EC 2.7.2.1). Catalysed by acetate kinase: POX_b02800.
  Acetate <=> Acetyl-CoA. ATP + Acetate + CoA <=> AMP + Diphosphate + Acetyl-CoA (R00235, EC 6.2.1.1). Catalysed by acetyl-CoA synthetase: POX_a01556, POX_g08924.
  D-Fructose 6-phosphate => D-Fructose 1,6-bisphosphate. ATP + D-Fructose 6-phosphate <=> ADP + D-Fructose 1,6-bisphosphate (R00756, EC 2.7.1.11). Catalysed by 6-phosphofructokinase 1: POX_g09357.
  L-Serine => 5,10-Methylenetetrahydromethanopterin. L-Serine + 5,6,7,8-Tetrahydromethanopterin <=> 5,10-Methylenetetrahydromethanopterin + Glycine + H2O (R09099, EC 2.1.2.1). Catalysed by glycine hydroxymethyltransferase: POX_b02971, POX_f08195.
  2-Phospho-D-glycerate <=> 3-Phospho-D-glycerate (R01518, EC 5.4.2.12). Catalysed by 2,3-bisphosphoglycerate-independent phosphoglycerate mutase: POX_b02973.
  Formate => CO2. Formate + NAD+ <=> H+ + CO2 + NADH (R00519, EC 1.17.1.9). Catalysed by formate dehydrogenase: POX_c04643.
  Pyruvate => Phosphoenolpyruvate. ATP + Pyruvate + H2O <=> AMP + Phosphoenolpyruvate + Orthophosphate (R00199, EC 2.7.9.2). Catalysed by pyruvate, water dikinase: POX_c04520.
  S-(Hydroxymethyl)glutathione => S-Formylglutathione. S-(Hydroxymethyl)glutathione + NAD+ <=> S-Formylglutathione + NADH + H+ (R06983, EC 1.1.1.284). Catalysed by S-(hydroxymethyl)glutathione dehydrogenase / alcohol dehydrogenase: POX_e07090.
  S-Formylglutathione => Formate. S-Formylglutathione + H2O <=> Formate + Glutathione (R00527, EC 3.1.2.12). Catalysed by S-formylglutathione hydrolase: POX_a00831.

[Modules complete in this genome]
  Serine biosynthesis, glycerate-3P => serine (M00020)
